A KEGG organism pathway
Organism: Thermococcus sibiricus (Prokaryotes > Archaea > Methanobacteriota > Thermococcus)
Derived from the reference map by orthology, which does not show that the pathway is active here.

[Interactions and regulation (reference wiring, genes placed by orthology)]
Key: -> activation, -| inhibition, => induced expression, =| repressed expression, --- binding, -+- dissociation, ..> indirect effect, -/- lost interaction, ... state change.
TSIB_0479 [moaD]/TSIB_1008 [moaD] --- TSIB_1724 [moeB]/TSIB_1855 [moeB]
TSIB_0479 [moaD]/TSIB_1008 [moaD] -> TSIB_1856 [MOCS2B]

[Genes]
TSIB_0351: Probable thiamine biosynthesis protein thiI [K03151; EC 2.8.1.4]
TSIB_0353: ThiI thiamin biosynthesis protein thiI [K03151; EC 2.8.1.4]
TSIB_1723: Putative thiamine biosynthesis protein THII [K03151; EC 2.8.1.4]
TSIB_1431: sulfur carrier protein [K03154]
TSIB_1856: Molybdopterin-converting factor subunit 2 [K03635; EC 2.8.1.12]
TSIB_0479: putative molybdopterin converting factor, subunit 1 [K03636]
TSIB_1008: Putative molybdopterin converting factor, subunit 1 [K03636]
TSIB_1546: Probable molybdenum cofactor biosynthesis protein C [K03637; EC 4.6.1.17]
TSIB_0964: Molybdenum cofactor biosynthesis protein B [K03638; EC 2.7.7.75]
TSIB_0105: Probable molybdenum cofactor biosynthesis protein A [K03639; EC 4.1.99.22]
TSIB_1724: Molybdopterin biosynthesis protein moeb [K21029; EC 2.7.7.80]
TSIB_1855: Thiamine biosynthesis protein [K21029; EC 2.7.7.80]
TSIB_0762: predicted metalloprotease [K21140; EC 3.13.1.6]

Name of this pathway: Sulfur relay system - Thermococcus sibiricus
KEGG pathway tsi04122
Class: Genetic Information Processing > Folding, sorting and degradation

Ubiquitin and ubiquitin-like proteins (Ubls) are signalling messengers that control many cellular functions, such as cell proliferation, apoptosis, and DNA repair. It is suggested that Ub-protein modification evolved from prokaryotic sulfurtransfer systems. Molybdenum cofactor (Moco) and thiamin are sulfur-containing cofactors whose biosynthesis includes a key sulfur transfer step that uses unique sulfur carrier proteins, MoaD and ThiS. Ubiquitin, MoaD, and ThiS are all structurally related proteins whose C-termini are activated through adenylation by homologous E1-like enzymes. s2T biosynthesis may share similar chemistry with Moco and thiamin synthesis. In Saccharomyces cerevisiae, Urm1 and Uba4 function as part of a ubl protein conjugation system, though they have sequence homology to bacterial sulfur-transfer enzymes and the ability to function in sulfur transfer.
